A KEGG organism pathway
Organism: Chryseobacterium daecheongense (Prokaryotes > Bacteria > Bacteroidota > Chryseobacterium)
Projected from a reference pathway through KEGG orthologs, so not all of it need apply to this organism.

## Reaction sequence 1 (genes listed for only part of it)
Step 1: Propanoyl-CoA => (S)-Methylmalonyl-CoA. Reaction R01859. No gene is listed for this step.
Step 2: (S)-Methylmalonyl-CoA <=> (R)-Methylmalonyl-CoA. (R)-Methylmalonyl-CoA <=> (S)-Methylmalonyl-CoA (R02765, EC 5.1.99.1). Catalysed by methylmalonyl-CoA/ethylmalonyl-CoA epimerase: mce (MUU74_01640).
Step 3: (R)-Methylmalonyl-CoA <=> Succinyl-CoA (R00833, EC 5.4.99.2). Catalysed by methylmalonyl-CoA mutase: scpA (MUU74_06005), MUU74_12870.

## Further reactions
* L-Leucine <=> 4-Methyl-2-oxopentanoate. L-Leucine + 2-Oxoglutarate <=> 4-Methyl-2-oxopentanoate + L-Glutamate (R01090, EC 2.6.1.42). Catalysed by branched-chain amino acid aminotransferase: MUU74_14750, ilvE (MUU74_16800).
* 4-Methyl-2-oxopentanoate + Thiamin diphosphate => 3-Methyl-1-hydroxybutyl-ThPP. 4-Methyl-2-oxopentanoate + Thiamin diphosphate <=> 3-Methyl-1-hydroxybutyl-ThPP + CO2 (R07601, EC 1.2.4.4). Catalysed by 2-oxoisovalerate dehydrogenase E1 component: MUU74_16590.
* 3-Methyl-1-hydroxybutyl-ThPP + Enzyme N6-(lipoyl)lysine <=> [Dihydrolipoyllysine-residue (2-methylpropanoyl)transferase] S-(3-methylbutanoyl)dihydrolipoyllysine + Thiamin diphosphate (R07602, EC 1.2.4.4). Catalysed by 2-oxoisovalerate dehydrogenase E1 component: MUU74_16590.
* Enzyme N6-(dihydrolipoyl)lysine => Enzyme N6-(lipoyl)lysine. Enzyme N6-(dihydrolipoyl)lysine + NAD+ <=> Enzyme N6-(lipoyl)lysine + NADH + H+ (R07618, EC 1.8.1.4). Catalysed by dihydrolipoyl dehydrogenase: lpdA (MUU74_11255), lpdA (MUU74_12500).
* 3-Methylcrotonyl-CoA => 3-Methylglutaconyl-CoA. ATP + 3-Methylcrotonyl-CoA + HCO3- <=> ADP + Orthophosphate + 3-Methylglutaconyl-CoA (R04138, EC 6.4.1.4). Catalysed by 3-methylcrotonyl-CoA carboxylase beta subunit: MUU74_02060.
* (S)-3-Hydroxy-3-methylglutaryl-CoA => Acetoacetate. (S)-3-Hydroxy-3-methylglutaryl-CoA <=> Acetyl-CoA + Acetoacetate (R01360, EC 4.1.3.4). Catalysed by hydroxymethylglutaryl-CoA lyase: MUU74_04735.
* 3-Methyl-2-oxobutanoic acid + Thiamin diphosphate => 2-Methyl-1-hydroxypropyl-ThPP. 3-Methyl-2-oxobutanoic acid + Thiamin diphosphate <=> 2-Methyl-1-hydroxypropyl-ThPP + CO2 (R07599, EC 1.2.4.4). Catalysed by 2-oxoisovalerate dehydrogenase E1 component: MUU74_16590.
* 2-Methyl-1-hydroxypropyl-ThPP + Enzyme N6-(lipoyl)lysine <=> [Dihydrolipoyllysine-residue (2-methylpropanoyl)transferase] S-(2-methylpropanoyl)dihydrolipoyllysine + Thiamin diphosphate (R07600, EC 1.2.4.4). Catalysed by 2-oxoisovalerate dehydrogenase E1 component: MUU74_16590.
* (S)-3-Methyl-2-oxopentanoic acid + Thiamin diphosphate => 2-Methyl-1-hydroxybutyl-ThPP. (S)-3-Methyl-2-oxopentanoic acid + Thiamin diphosphate <=> 2-Methyl-1-hydroxybutyl-ThPP + CO2 (R07603, EC 1.2.4.4). Catalysed by 2-oxoisovalerate dehydrogenase E1 component: MUU74_16590.
* Enzyme N6-(lipoyl)lysine + 2-Methyl-1-hydroxybutyl-ThPP => [Dihydrolipoyllysine-residue (2-methylpropanoyl)transferase] S-(2-methylbutanoyl)dihydrolipoyllysine + Thiamin diphosphate. 2-Methyl-1-hydroxybutyl-ThPP + Enzyme N6-(lipoyl)lysine <=> [Dihydrolipoyllysine-residue (2-methylpropanoyl)transferase] S-(2-methylbutanoyl)dihydrolipoyllysine + Thiamin diphosphate (R07604, EC 1.2.4.4). Catalysed by 2-oxoisovalerate dehydrogenase E1 component: MUU74_16590.
* 2-Methylacetoacetyl-CoA => Propanoyl-CoA + Acetyl-CoA. Propanoyl-CoA + Acetyl-CoA <=> CoA + 2-Methylacetoacetyl-CoA (R00927, EC 2.3.1.16). Catalysed by acetyl-CoA acyltransferase: MUU74_14205.
* Acetyl-CoA <=> Acetoacetyl-CoA. 2 Acetyl-CoA <=> CoA + Acetoacetyl-CoA (R00238, EC 2.3.1.16, 2.3.1.9). Catalysed by acetyl-CoA C-acetyltransferase: MUU74_04090, MUU74_12960; acetyl-CoA acyltransferase: MUU74_14205.
* Acetyl-CoA + Acetoacetyl-CoA => (S)-3-Hydroxy-3-methylglutaryl-CoA. (S)-3-Hydroxy-3-methylglutaryl-CoA + CoA <=> Acetyl-CoA + H2O + Acetoacetyl-CoA (R01978, EC 2.3.3.10). Catalysed by hydroxymethylglutaryl-CoA synthase: MUU74_10090.
* (S)-Methylmalonate semialdehyde => Methylmalonate. (S)-Methylmalonate semialdehyde + NAD+ + H2O <=> Methylmalonate + NADH + H+ (R03869, EC 1.2.1.3). Catalysed by aldehyde dehydrogenase (NAD+): MUU74_10950.
* Acetoacetate <=> Acetoacetyl-CoA. Succinyl-CoA + Acetoacetate <=> Succinate + Acetoacetyl-CoA (R00410, EC 2.8.3.5). Catalysed by 3-oxoacid CoA-transferase subunit A: MUU74_16360; 3-oxoacid CoA-transferase subunit B: MUU74_16350.
* L-Valine <=> 3-Methyl-2-oxobutanoic acid. L-Valine + 2-Oxoglutarate <=> 3-Methyl-2-oxobutanoic acid + L-Glutamate (R01214, EC 2.6.1.42). Catalysed by branched-chain amino acid aminotransferase: MUU74_14750, ilvE.
* L-Isoleucine <=> (S)-3-Methyl-2-oxopentanoic acid. L-Isoleucine + 2-Oxoglutarate <=> (S)-3-Methyl-2-oxopentanoic acid + L-Glutamate (R02199, EC 2.6.1.42). Catalysed by branched-chain amino acid aminotransferase: MUU74_14750, ilvE.

This pathway is Valine, leucine and isoleucine degradation - Chryseobacterium daecheongense.
KEGG pathway cdae00280
Class: Metabolism > Amino acid metabolism
